Organism: Nannizzia gypsea CBS 118893. Proteins placed by automatic annotation (unreviewed entries).

Other members. Genes: MGYG_04142 (E4UV21), MGYG_00910 (E5R2V1)

Pathway: selenocysteinyl-tRNA(Sec) biosynthesis (aminoacyl-trna biosynthesis) in Nannizzia gypsea CBS 118893.
